Path2Models BMID000000141934: Glutathione metabolism
Organism: Candida tropicalis (strain ATCC MYA-3404 / T1)
22 reactions and 26 genes.
The model assigns no subsystems; reactions are grouped by the KEGG pathway of their KEGG reaction, so a group may be only a fragment of its pathway. Arrows are two-way because the pipeline did not curate directions.

1. D-glucose-6-phosphate:NADP+ 1-oxidoreductase (MNXR2456_i), EC 1.1.1.49
   H(+) + 6-O-phosphono-D-glucono-1,5-lactone + NADPH <-> NADP(+) + beta-D-glucose 6-phosphate(2-)  (intracellular)
   Genes: ZWF1 [CTRG_03250]
   KEGG R00835, R02736

2. 6-phospho-D-gluconate:NADP+ 2-oxidoreductase (decarboxylating) (MNXR2793_i), EC 1.1.1.-, 1.1.1.44
   CO(2) + D-ribulose 5-phosphate(2-) + NADPH <-> 6-phosphonatooxy-D-gluconate + NADP(+)  (intracellular)
   Genes: GND1 [CTRG_03660]
   KEGG R01528

3. Isocitrate:NADP+ oxidoreductase (decarboxylating) (MNXR31729_i), EC 1.1.1.42
   CO(2) + 2-oxoglutarate + NADPH <-> NADP(+) + isocitrate(3-)  (intracellular)
   Genes: IDP2 [CTRG_00909] or IDP1 [CTRG_01521] or IDH2 [CTRG_01317] or IDH1 [CTRG_03395]
   KEGG R00267

4. glutathione:NADP+ oxidoreductase (MNXR2826_i), EC 1.6.4.2, 1.8.1.7
   H(+) + glutathione disulfide(2-) + NADPH <-> NADP(+) + 2 glutathione  (intracellular)
   Genes: GLR1 [CTRG_02682]
   KEGG R00115

5. glutathione:hydrogen-peroxide oxidoreductase (MNXR2828_i), EC 1.11.1.9
   hydrogen peroxide + 2 glutathione <-> glutathione disulfide(2-) + 2 H2O  (intracellular)
   Genes: CTRG_02947 or CTRG_02980 or GPX3 [CTRG_03995]
   KEGG R00274

6. gamma-L-glutamyl-L-cysteine:glycine ligase (ADP-forming) (MNXR2832_i), EC 6.3.2.3
   H(+) + glutathione + ADP + phosphate <-> glycine + ATP + L-gamma-glutamyl-L-cysteinate(1-)  (intracellular)
   Genes: GSH2 [CTRG_03089]
   KEGG R00497

7. L-glutamate:L-cysteine gamma-ligase (ADP-forming) (MNXR32879_i), EC 6.3.2.2
   H(+) + L-gamma-glutamyl-L-cysteinate(1-) + ADP + phosphate <-> ATP + L-cysteine zwitterion + L-glutamate  (intracellular)
   Genes: GCS1 [CTRG_03986]
   KEGG R00894

8. L-cysteinylglycine dipeptidase (MNXR718_i), EC 3.4.11.1, 3.4.11.2, 3.4.11.23, 3.4.13.-, 3.4.13.18, 3.4.13.3
   H2O + L-cysteinylglycine <-> glycine + L-cysteine zwitterion  (intracellular)
   Genes: CTRG_06046
   KEGG R00899

9. R04951 (MNXR15854_i), EC 3.4.11.1, 3.4.11.2, 3.4.11.23, 3.4.13.-
   H2O + R-S-Cysteinylglycine <-> S-alkyl-L-cysteine + glycine  (intracellular)
   Genes: CTRG_06046
   KEGG R04951

10. (5-Glutamyl)-peptide:amino-acid 5-glutamyltransferase (MNXR48635_i), EC 2.3.2.2
   H2O + R-S-Glutathione <-> H(+) + R-S-Cysteinylglycine + L-glutamate  (intracellular)
   Genes: ECM38 [CTRG_00294] or CIS2 [CTRG_04355]
   KEGG R03916

11. glutathione gamma-glutamylaminopeptidase (MNXR31648_i), EC 2.3.2.2, 3.4.11.4, 3.4.19.13
   H2O + glutathione <-> L-cysteinylglycine + L-glutamate  (intracellular)
   Genes: ECM38 [CTRG_00294] or CIS2 [CTRG_04355]
   KEGG R00494

12. glutathione:L-amino-acid 5-glutamyltransferase (MNXR54737_i), EC 2.3.2.2
   H(+) + an L-amino acid + glutathione <-> 5-L-glutamyl amino acid + L-cysteinylglycine  (intracellular)
   Genes: ECM38 [CTRG_00294] or CIS2 [CTRG_04355]
   KEGG R01262

13. 5-oxo-L-proline amidohydrolase (ATP-hydrolysing) (MNXR33124_i), EC 3.5.2.9
   2 H2O + ATP + 5-oxo-L-prolinate <-> H(+) + ADP + L-glutamate + phosphate  (intracellular)
   Genes: HYU1 [CTRG_01340]
   KEGG R00251

14. RX:glutathione R-transferase (MNXR51629_i), EC 2.5.1.18
   hexyl group + R-S-Glutathione <-> glutathione + RX  (intracellular)
   Genes: CTRG_00284 or CTRG_00336 or GST3 [CTRG_00610] or URE2 [CTRG_01617] or CTRG_02466
   KEGG R03522

15. trypanathione:NADP+ oxidoreductase (MNXR15452_i), EC 1.8.1.12
   H(+) + trypanothione disulfide(1+) + NADPH <-> trypanothione(1+) + NADP(+)  (intracellular)
   Genes: RNR3 [CTRG_00587] or RNR1 [CTRG_01309] or RNR22 [CTRG_01698]
   KEGG R03821

16. 2'-deoxyribonucleoside-diphosphate:trypanothione-disulfide 2'-oxidoreductase (MNXR18054_i), EC 1.17.4.1
   H2O + 2'-deoxyribonucleoside diphosphate + trypanothione disulfide(1+) <-> trypanothione(1+) + ribonucleoside diphosphate  (intracellular)
   Genes: RNR3 [CTRG_00587] or RNR1 [CTRG_01309] or RNR22 [CTRG_01698]
   KEGG R08364

17. trypanothione:hydroperoxide oxidoreductase (MNXR60754_i), EC 1.11.1.15
   H2O + trypanothione disulfide(1+) + a primary alcohol <-> trypanothione(1+) + alkyl hydroperoxide  (intracellular)
   Genes: RNR3 [CTRG_00587] or RNR1 [CTRG_01309] or RNR22 [CTRG_01698]
   KEGG R08362

18. 2'-deoxyribonucleoside-diphosphate:tryparedoxin-disulfide 2'-oxidoreductase (MNXR18053_i), EC 1.17.4.1
   H2O + 2'-deoxyribonucleoside diphosphate + Tryparedoxin disulfide <-> ribonucleoside diphosphate + Tryparedoxin  (intracellular)
   Genes: RNR3 [CTRG_00587] or RNR1 [CTRG_01309] or RNR22 [CTRG_01698]
   KEGG R08363

19. L-ornithine carboxy-lyase (putrescine-forming) (MNXR3986_i), EC 4.1.1.17
   H(+) + L-ornithinium(1+) <-> putrescine + CO(2)  (intracellular)
   Genes: SPE1 [CTRG_04383]
   KEGG R00670

20. S-adenosylmethioninamine:putrescine 3-aminopropyltransferase (MNXR4892_i), EC 2.5.1.16
   H(+) + spermidine(3+) + 5'-S-methyl-5'-thioadenosine <-> putrescine + S-adenosylmethioninaminium  (intracellular)
   Genes: SPE3 [CTRG_01762]
   KEGG R01920

21. S-adenosylmethioninamine:spermidine 3-aminopropyltransferase (MNXR4895_i), EC 2.5.1.16, 2.5.1.22
   H(+) + 5'-S-methyl-5'-thioadenosine + spermine(4+) <-> spermidine(3+) + S-adenosylmethioninaminium  (intracellular)
   Genes: SPE3 [CTRG_01762]
   KEGG R02869

22. S-adenosylmethioninamine:cadaverine 3-aminopropyltransferase (MNXR60752_i), EC 2.5.1.16
   H(+) + 5'-S-methyl-5'-thioadenosine + aminopropylcadaverine <-> S-adenosylmethioninaminium + cadaverine  (intracellular)
   Genes: SPE3 [CTRG_01762]
   KEGG R08359

Genes: GND1, ZWF1, SPE3, SPE1, ECM38, CIS2, CTRG_02947, CTRG_02980, GPX3, IDP2, IDP1, IDH2, IDH1, GSH2, GCS1, HYU1, CTRG_00284, CTRG_00336, GST3, URE2, CTRG_02466, GLR1, RNR3, RNR1, RNR22, CTRG_06046